# Phytohormone action > jasmonic acid > conjugation and degradation > jasmonoyl-amino acid hydroxylase

Organism: Vanilla planifolia
Source: MapMan bin assignment (PLAZA 5.0)

Genes assigned to this bin (1):
- HPP92_009913

Identifier: 11.7.3.4
Parent bin: Phytohormone action > jasmonic acid > conjugation and degradation
